MapMan bin: protein > aa activation > pseudouridylate synthase
Species: Physcomitrium patens
Database: MapMan bin assignment (MapMan 3, cosmoss V1.6)
Identifier: 29.1.30
Parent bin: protein > aa activation

Genes assigned to this bin (17):
- Pp1s132_178V6.1
- Pp1s165_126V6.1
- Pp1s165_126V6.2
- Pp1s165_132V6.1
- Pp1s177_83V6.1
- Pp1s213_114V6.1
- Pp1s263_69V6.1
- Pp1s27_246V6.1
- Pp1s27_285V6.1
- Pp1s297_57V6.1
- Pp1s334_88V6.1
- Pp1s38_59V6.1
- Pp1s51_31V6.1
- Pp1s51_31V6.2
- Pp1s71_166V6.1
- Pp1s75_49V6.1
- Pp1s86_182V6.1
